Organism: Olea europaea
Source: MapMan bin assignment (PLAZA 5.0)

Component (2):
Oeu050426.1, Oeu050427.1

Component TML (2):
Oeu009835.1, Oeu025223.1

Component LOLITA (2):
Oeu045160.1 Oeu052257.1

Component TWD40 (2):
Oeu049304.1, Oeu016865.1

Component TASH3 (1):
Oeu008632.1

Component CAP1/ECA4 (3):
Oeu012619.1, Oeu053125.1, Oeu053126.1

Component EH (3):
Oeu012542.1 Oeu026108.1 Oeu039712.1

MapMan bin: Vesicle trafficking > post-Golgi trafficking > clathrin coated vesicle (CCV) machinery > TPLATE cargo co-adaptor complex
Identifier: 22.3.1.7
Parent bin: Vesicle trafficking > post-Golgi trafficking > clathrin coated vesicle (CCV) machinery
Child terms with annotated genes: Vesicle trafficking > post-Golgi trafficking > clathrin coated vesicle (CCV) machinery > TPLATE cargo co-adaptor complex > component TPLATE (2); Vesicle trafficking > post-Golgi trafficking > clathrin coated vesicle (CCV) machinery > TPLATE cargo co-adaptor complex > component TML (2); Vesicle trafficking > post-Golgi trafficking > clathrin coated vesicle (CCV) machinery > TPLATE cargo co-adaptor complex > component LOLITA (2); Vesicle trafficking > post-Golgi trafficking > clathrin coated vesicle (CCV) machinery > TPLATE cargo co-adaptor complex > component TWD40 (2); Vesicle trafficking > post-Golgi trafficking > clathrin coated vesicle (CCV) machinery > TPLATE cargo co-adaptor complex > component TASH3 (1); Vesicle trafficking > post-Golgi trafficking > clathrin coated vesicle (CCV) machinery > TPLATE cargo co-adaptor complex > component CAP1/ECA4 (3); Vesicle trafficking > post-Golgi trafficking > clathrin coated vesicle (CCV) machinery > TPLATE cargo co-adaptor complex > component EH (3)
